Purine salvage in Lysobacter enzymogenes M497-1

Genome GCF_002355975.1 (Gammaproteobacteria); 3 of 5 orthologous groups present.

- XapA, Purine nucleoside phosphorylase (COG0005; EC 2.4.2.1): LEN_RS16045 (WP_096379140.1, 252 aa)
  (1) a purine D-ribonucleoside + phosphate = a purine nucleobase + alpha-D-ribose 1-phosphate. (2) a purine 2'-deoxy-D-ribonucleoside + phosphate = a purine nucleobase + 2-deoxy-alpha-D-ribose 1-phosphate
- Apt, Adenine/guanine phosphoribosyltransferases (COG0503; EC 2.4.2.7): LEN_RS06150 (WP_096377083.1, 176 aa)
  AMP + diphosphate = 5-phospho-alpha-D-ribose 1-diphosphate + adenine
- HptA, Hypoxanthine-guanine phosphoribosyltransferase (COG0634; EC 2.4.2.8): LEN_RS16050 (WP_074867613.1, 183 aa)
  IMP + diphosphate = hypoxanthine + 5-phospho-alpha-D-ribose 1-diphosphate
Not found in this genome: DeoD (COG0813), Hpt1 (COG2236)
